Glycine and Serine Metabolism in Nitrosomonas oligotropha Nm75
Subsystem of EMBL GEMs Nitrosomonas oligotropha Nm75, a genome-scale metabolic model of Nitrosomonas oligotropha Nm75. It holds 8 reactions and 12 genes.
The model file names no subsystems; reactions are grouped by the subsystem or pathway that their identifiers have in BiGG, VMH, KEGG or MetaCyc, so a group may be only a fragment of its pathway.

1. Glycerate kinase (GLYCK2), EC 2.7.1.31
   ATP + (R)-Glycerate => D-Glycerate 2-phosphate + ADP + H+  (cytosol)
   Genes: WP_090316398.1

2. Phosphoglycerate dehydrogenase (PGCD), EC 1.1.1.95
   3-Phospho-D-glycerate + NAD+ => 3-Phosphohydroxypyruvate + H+ + NADH  (cytosol)
   Genes: WP_090315479.1 or WP_090320149.1

3. Phosphoserine transaminase (PSERT), EC 2.6.1.52
   3-Phosphohydroxypyruvate + L-Glutamate => 2-Oxoglutarate + O-Phospho-L-serine  (cytosol)
   Genes: WP_090320153.1

4. Phosphoserine phosphatase (L-serine) (PSP_L), EC 3.1.3.3
   H2O + O-Phospho-L-serine => Phosphate + L-Serine  (cytosol)
   Genes: WP_090315422.1 or WP_090321886.1

5. Glycine hydroxymethyltransferase, reversible (GHMT2r), EC 2.1.2.1
   L-Serine + 5,6,7,8-Tetrahydrofolate <=> Glycine + H2O + 5,10-Methylenetetrahydrofolate  (cytosol)
   Genes: WP_090314874.1

6. Glycine C-acetyltransferase (GLYAT), EC 2.3.1.37
   Acetyl-CoA + Glycine <=> L-2-Amino-3-oxobutanoate + CoA  (cytosol)
   Genes: WP_090315401.1 or WP_090320377.1

7. L-serine deaminase (SERD_L), EC 4.3.1.19
   L-Serine => Ammonium + Pyruvate  (cytosol)
   Genes: WP_090316619.1 or WP_090320347.1

8. Sarcosine oxidase (SARCOX), EC 1.5.3.1
   H2O + O2 + Sarcosine => Formaldehyde + Glycine + Hydrogen peroxide  (cytosol)
   Genes: WP_090314886.1